# Cell wall organisation > hemicellulose > xyloglucan > biosynthesis > 1,2-alpha-fucosyltransferase (FUT)

Organism: Carpinus fangiana
Source: MapMan bin assignment (PLAZA 5.0)

Genes assigned to this bin (2):
- Cfa008942
- Cfa018919

Identifier: 21.2.1.1.4
Parent bin: Cell wall organisation > hemicellulose > xyloglucan > biosynthesis
